A KEGG organism pathway
Organism: Sinorhizobium medicae (Prokaryotes > Bacteria > Alphaproteobacteria > Sinorhizobium)
The steps and any description are KEGG's general ones. This genome's genes are matched to them by orthology.

[Genes]
* Smed_3458: ribosomal protein S1 [K02945]
* Smed_1131: ribosomal protein S2 [K02967]
* Smed_0992: ribosomal protein S3 [K02982]
* Smed_1514: RNA-binding S4 domain protein [K02986]
* Smed_1003: ribosomal protein S5 [K02988]
* Smed_0741: ribosomal protein S6 [K02990]
* Smed_0982: ribosomal protein S7 [K02992]
* Smed_1000: ribosomal protein S8 [K02994]
* Smed_0861: ribosomal protein S9 [K02996]
* Smed_0985: ribosomal protein S10 [K02946]
* Smed_1009: ribosomal protein S11 [K02948]
* Smed_0981: ribosomal protein S12 [K02950]
* Smed_1008: ribosomal protein S13 [K02952]
* Smed_0999: ribosomal protein S14 [K02954]
* Smed_3445: ribosomal protein S15 [K02956]
* Smed_3097: ribosomal protein S16 [K02959]
* Smed_0995: ribosomal protein S17 [K02961]
* Smed_0740: ribosomal protein S18 [K02963]
* Smed_0990: ribosomal protein S19 [K02965]
* Smed_0001: ribosomal protein S20 [K02968]
* Smed_1951: ribosomal protein S21 [K02970]
* Smed_2753: ribosomal protein S21 [K02970]
* Smed_0975: ribosomal protein L1 [K02863]
* Smed_0989: ribosomal protein L2 [K02886]
* Smed_0986: ribosomal protein L3 [K02906]
* Smed_0987: ribosomal protein L4/L1e [K02926]
* Smed_0998: ribosomal protein L5 [K02931]
* Smed_1001: ribosomal protein L6 [K02933]
* Smed_0977: ribosomal protein L7/L12 [K02935]
* Smed_0738: ribosomal protein L9 [K02939]
* Smed_0976: ribosomal protein L10 [K02864]
* Smed_0974: ribosomal protein L11 [K02867]
* Smed_0862: ribosomal protein L13 [K02871]
* Smed_0996: ribosomal protein L14 [K02874]
* Smed_1005: ribosomal protein L15 [K02876]
* Smed_0993: ribosomal protein L16 [K02878]
* Smed_1011: ribosomal protein L17 [K02879]
* Smed_1002: ribosomal protein L18 [K02881]
* Smed_3101: ribosomal protein L19 [K02884]
* Smed_3485: ribosomal protein L20 [K02887]
* Smed_3005: ribosomal protein L21 [K02888]
* Smed_0991: ribosomal protein L22 [K02890]
* Smed_0988: Ribosomal protein L25/L23 [K02892]
* Smed_0997: ribosomal protein L24 [K02895]
* Smed_2263: ribosomal 5S rRNA E-loop binding protein Ctc/L25/TL5 [K02897]
* Smed_3006: ribosomal protein L27 [K02899]
* Smed_2556: ribosomal protein L28 [K02902]
* Smed_0994: ribosomal protein L29 [K02904]
* Smed_1004: ribosomal protein L30 [K02907]
* Smed_2661: ribosomal protein L31 [K02909]
* Smed_3119: ribosomal protein L32 [K02911]
* Smed_0927: ribosomal protein L33 [K02913]
* Smed_0081: ribosomal protein L34 [K02914]
* Smed_3484: ribosomal protein L35 [K02916]
* Smed_2674: ribosomal protein L36 [K02919]
* Smed_R0041: 16S ribosomal RNA [K01977]
* Smed_R0054: 16S ribosomal RNA [K01977]
* Smed_R0050: 16S ribosomal RNA [K01977]
* Smed_R0038: 23S ribosomal RNA [K01980]
* Smed_R0047: 23S ribosomal RNA [K01980]
* Smed_R0057: 23S ribosomal RNA [K01980]
* Smed_R0037: 5S ribosomal RNA [K01985]
* Smed_R0046: 5S ribosomal RNA [K01985]
* Smed_R0058: 5S ribosomal RNA [K01985]

The pathway described above: Ribosome - Sinorhizobium medicae
KEGG pathway smd03010
Class: Genetic Information Processing > Translation
